Citric acid cycle in Pseudomonas massiliensis DSM 29075
Subsystem of AGORA2 Pseudomonas massiliensis DSM 29075, a genome-scale metabolic model of Pseudomonas massiliensis DSM 29075, version 2.01. It holds 21 reactions and 20 genes.
Reactions are grouped by the subsystem they have in other AGORA2 strains.

reaction | equation | compartment | EC | gene rule | PMID
ACONTa: aconitase (half-reaction A, Citrate hydro-lyase) | Citrate ⇌ cis-Aconitate + Water | cytoplasm | 4.2.1.3 | BN1188_RS06645 or BN1188_RS07770 or BN1188_RS17245 | -
ACONTb: aconitase (half-reaction B, Isocitrate hydro-lyase) | cis-Aconitate + Water ⇌ Isocitrate | cytoplasm | 4.2.1.3 | BN1188_RS06645 or BN1188_RS07770 or BN1188_RS17245 | -
ICL: Isocitrate lyase | Isocitrate → glyoxylate + Succinate | cytoplasm | 4.1.3.1 | BN1188_RS21325 | -
SUCD1: succinate dehydrogenase | Flavin adenine dinucleotide oxidized + Succinate ⇌ Flavin adenine dinucleotide reduced + Fumarate | cytoplasm | 1.3.5.2 | BN1188_RS17755 or BN1188_RS17760 | -
FRD2: fumarate reductase | Fumarate + Menaquinol 8 → Menaquinone 8 + Succinate | cytoplasm | 1.3.99.1 | BN1188_RS17755 and BN1188_RS17760 | -
MDH3: Malate dehydrogenase (menaquinone 8 as acceptor) | L-malate + Menaquinone 8 → Menaquinol 8 + Oxaloacetate | cytoplasm | 1.1.5.4 | BN1188_RS10435 or BN1188_RS17540 | -
OAASr: Oxaloacetate synthase, reversible | Citrate + Coenzyme A + proton ⇌ Acetyl-CoA + Water + Oxaloacetate | cytoplasm | 2.3.3.1, 2.3.3.3, 4.1.3.7 | BN1188_RS17750 | -
PPCK: phosphoenolpyruvate carboxykinase | ATP + Oxaloacetate → ADP + Carbon dioxide + Phosphoenolpyruvate | cytoplasm | 4.1.1.49 | BN1188_RS04680 | -
SUCDi: succinate dehydrogenase (irreversible) | Ubiquinone-8 + Succinate → Fumarate + Ubiquinol-8 | cytoplasm | 1.3.5.2 | (BN1188_RS17755 and BN1188_RS17760) or BN1188_RS17770 or BN1188_RS17765 | -
FRD3: fumarate reductase | 2-Demethylmenaquinol 8 + Fumarate → 2-Demethylmenaquinone 8 + Succinate | cytoplasm | 1.3.99.1 | BN1188_RS17755 and BN1188_RS17760 | -
SUCOAS: succinyl-CoA synthetase (ADP-forming) | ATP + Coenzyme A + Succinate ⇌ ADP + hydrogenphosphate + Succinyl-CoA | cytoplasm | 6.2.1.5 | BN1188_RS17790 and BN1188_RS17795 | -
r0556ci: succinyl-CoA:enzyme N6-(dihydrolipoyl)lysine S-succinyltransferase, irreversible | dihydrolipoamide + Succinyl-CoA → S-Succinyldihydrolipoamide + Coenzyme A | cytoplasm | - | BN1188_RS17780 | -
3CARLPDH: 3-Carboxy-1-hydroxypropyl-ThPP:lipoamide | 3-Carboxy-1-hydroxypropyl-ThPP + lipoamide ⇌ S-Succinyldihydrolipoamide + Thiamine diphosphate | cytoplasm | 1.2.4.2 | BN1188_RS17775 | -
r0163c: 2-oxoglutarate dehydrogenase | 2-Oxoglutarate + proton + Thiamine diphosphate → 3-Carboxy-1-hydroxypropyl-ThPP + Carbon dioxide | cytoplasm | 1.2.4.2 | BN1188_RS17775 | -
FRD7: fumarate reductase | Fumarate + Ubiquinol-8 → Ubiquinone-8 + Succinate | cytoplasm | 1.3.99.1 | - | -
FUM: Fumarase | Fumarate + Water ⇌ L-malate | cytoplasm | 4.2.1.2 | BN1188_RS12950 or BN1188_RS14370 | -
MALFADOi: (S)-Malate:FAD oxidoreductase, irreversible | Flavin adenine dinucleotide oxidized + L-malate → Flavin adenine dinucleotide reduced + Oxaloacetate | cytoplasm | - | BN1188_RS17540 or BN1188_RS10435 | -
MDH2: Malate dehydrogenase (ubiquinone 8 as acceptor) | L-malate + Ubiquinone-8 → Oxaloacetate + Ubiquinol-8 | cytoplasm | 1.1.5.4 | BN1188_RS17540 or BN1188_RS10435 | -
CITL: Citrate Lyase | Citrate → Acetate + Oxaloacetate | cytoplasm | 4.1.3.6 | - | -
PC: pyruvate carboxylase | ATP + Bicarbonate + Pyruvate → ADP + proton + Oxaloacetate + hydrogenphosphate | cytoplasm | 6.4.1.1 | BN1188_RS05470 or BN1188_RS05465 | -
SUCD4: succinate dehyrdogenase | Flavin adenine dinucleotide reduced + Ubiquinone-8 ⇌ Flavin adenine dinucleotide oxidized + Ubiquinol-8 | cytoplasm | 1.3.99.1 | BN1188_RS17755 or BN1188_RS17760 | -